EMBL GEMs Kineosphaera limosa NBRC 100340: Carbohydrates and related molecules
Organism: Kineosphaera limosa NBRC 100340
12 reactions and 6 genes.
The model file names no subsystems; reactions are grouped by the subsystem or pathway that their identifiers have in BiGG, VMH, KEGG or MetaCyc, so a group may be only a fragment of its pathway.

1. Aldehyde dehydrogenase  propanal  NAD (ALDD3)
   H2O + NAD+ + Propanal → 2 H+ + NADH + Propionate (n-C3:0)  (cytosol)
   Genes: WP_006590769.1

2. Aldehyde dehydrogenase  aminoacetaldehyde  NAD (ALDD31_1)
   H2O + NAD+ + Aminoacetaldehyde → Glycine + H+ + NADH  (cytosol)
   Genes: WP_006590769.1

3. Aldehyde dehydrogenase  hexanal  NAD (ALDD6), EC 1.2.1.3, 1.2.1.36, 1.2.1.48
   H2O + NAD+ + Hexanal → 2 H+ + Hexanoate (n-C6:0) + NADH  (cytosol)
   Genes: WP_006590769.1

4. Beta glucosidase  cellobiose (BG_CELLB), EC 3.2.1.21, 3.2.1.74
   H2O + Cellobiose → 2 D-Glucose  (extracellular space)
   Genes: WP_006594183.1

5. Beta glucosidase  methyl alpha D glucoside (BG_MADG), EC 3.2.1.21
   H2O + Alpha Methyl D glucoside → D-Glucose + Methanol  (extracellular space)
   Genes: WP_006594183.1

6. Beta glucosidase (BG_MBDG), EC 3.2.1.21
   H2O + Beta Methylglucoside → D-Glucose + Methanol  (extracellular space)
   Genes: WP_006594183.1

7. FORAMD, EC 3.5.1.49
   H2O + Formamide → Formate + Ammonium  (cytosol)
   Genes: WP_006593978.1

8. Gluconokinase (GNKr), EC 2.7.1.12
   ATP + D Gluconate → 6-Phospho-D-gluconate + ADP + H+  (cytosol)

9. B phosphoglucomutase (PGMT_B), EC 5.4.2.6
   Beta D glucose 6 phosphate ⇌ Beta D Glucose 1 phosphate  (cytosol)

10. Salicin 6 phosphate glucohydrolase (S6PG), EC 3.2.1.86
   H2O + Salicin 6-phosphate → D-Glucose 6-phosphate + 2 Hydroxymethyl phenol  (cytosol)
   Genes: WP_006592520.1 or WP_006594459.1

11. Succinate dehydrogenase (SUCD5_BS)
   FADH2 [cytosol] + 2 H+ [extracellular space] + Menaquinone 7 [cytosol] → FAD [cytosol] + 2 H+ [cytosol] + Menaquinol 7 [cytosol]

12. Tartrate decarboxylase (TARTDC), EC 4.1.1.73
   H+ + L-tartrate → CO2 + (R)-Glycerate  (cytosol)
   Genes: WP_006594068.1

Genes: WP_006590769.1, WP_006594183.1, WP_006593978.1, WP_006592520.1, WP_006594459.1, WP_006594068.1